MapMan bin: DNA damage response > homologous recombination repair (HR) > Smc5-Smc6 complex
Species: Phyllostachys edulis
Database: MapMan bin assignment (PLAZA 5.0)
Identifier: 14.3.6
Parent bin: DNA damage response > homologous recombination repair (HR)
Child terms with annotated genes: DNA damage response > homologous recombination repair (HR) > Smc5-Smc6 complex > NSE2-SMC5-SMC6 subcomplex (3); DNA damage response > homologous recombination repair (HR) > Smc5-Smc6 complex > NSE1-NSE3-NSE4 subcomplex (14); DNA damage response > homologous recombination repair (HR) > Smc5-Smc6 complex > NSE5-NSE6 subcomplex (4)

DNA damage response > homologous recombination repair (HR) > Smc5-Smc6 complex > NSE2-SMC5-SMC6 subcomplex (3):
PH02Gene04260 PH02Gene30431 PH02Gene34934

DNA damage response > homologous recombination repair (HR) > Smc5-Smc6 complex > NSE1-NSE3-NSE4 subcomplex (14):
- PH02Gene49913
- PH02Gene44126
- PH02Gene18225
- PH02Gene10305
- PH02Gene21146
- PH02Gene42382
- PH02Gene08280
- PH02Gene25652
- PH02Gene34124
- PH02Gene32581
- PH02Gene45253
- PH02Gene25651
- PH02Gene09638
- PH02Gene18651

DNA damage response > homologous recombination repair (HR) > Smc5-Smc6 complex > NSE5-NSE6 subcomplex (4):
- PH02Gene22497
- PH02Gene39547
- PH02Gene46493
- PH02Gene39007
